Aminosugar metabolism in Enterobacter lignolyticus SCF1
Subsystem of AGORA2 Enterobacter lignolyticus SCF1, a genome-scale metabolic model of Enterobacter lignolyticus SCF1, version 2.01. It holds 12 reactions and 15 genes.

- N,N-diacetylchitobiose + Water <=> 2 N-acetyl-D-glucosamine in the cytosol. Hexosaminidase (EC 3.2.1.52), encoded by ENTCL_RS19510.
- N-acetyl-D-mannosamine 6-phosphate(2-) <=> N-acetyl-D-glucosamine 6-phosphate(2-) in the cytosol. N-acetylmannosamine 6-phosphate epimerase (EC 5.1.3.9), encoded by ENTCL_RS04690.
- N-acetyl-D-glucosamine 6-phosphate(2-) + Water => Acetate + D-Glucosamine 6-phosphate in the cytosol. N-Acetylglucosamine-6-Phosphate Deacetylase (EC 3.5.1.25), encoded by ENTCL_RS21595 or ENTCL_RS15610.
- D-Glucosamine 6-phosphate + Water => D-Fructose 6-phosphate + Ammonium in the cytosol. Glucosamine-6-Phosphate Deaminase (EC 3.5.99.6), encoded by ENTCL_RS21590 or ENTCL_RS15605 or ENTCL_RS20510.
- D-Fructose 6-phosphate + L-glutamine => D-Glucosamine 6-phosphate + L-glutamate in the cytosol. Glutamine-Fructose-6-Phosphate Transaminase (EC 2.6.1.16), encoded by 701347.4.4500.peg.
- N-Acetyl-D-glucosamine 1-phosphate + proton + UTP => Diphosphate + UDP-N-acetyl-alpha-D-glucosamine(2-) in the cytosol. UDP-N-Acetylglucosamine Diphosphorylase (EC 2.7.7.23), encoded by 701347.4.4499_5_4.peg.
- UDP-N-acetyl-alpha-D-glucosamine(2-) <=> UDP-N-acetyl-D-mannosamine in the cytosol. UDP-N-acetylglucosamine 2-epimerase (EC 5.1.3.14), encoded by ENTCL_RS08275 or ENTCL_RS21280.
- Water + 2 Nicotinamide adenine dinucleotide + UDP-N-acetyl-D-mannosamine => 3 proton + 2 Nicotinamide adenine dinucleotide - reduced + UDP-N-acetyl-D-mannosaminouronate in the cytosol. UDP-N-acetyl-D-mannosamine oxidoreductase (EC 1.1.1.336), encoded by ENTCL_RS21275.
- Water + UDP-N-acetyl-alpha-D-glucosamine(2-) <=> N-acetyl-D-mannosamine + proton + UDP in the cytosol. UDP-N-acetyl-D-glucosamine 2-epimerase (Hydrolysis) (EC 3.2.1.183, 5.1.3.14, 5.1.3.7), encoded by ENTCL_RS21280 or ENTCL_RS08275.
- UDP-N-acetyl-alpha-D-glucosamine(2-) <=> UDP-N-acetyl-D-galactosamine(2-) in the cytosol. UDP-N-Acetylglucosamine 4-Epimerase (EC 5.1.3.7), encoded by ENTCL_RS15250 or ENTCL_RS15250.
- (R)-3-Hydroxytetradecanoyl-[acyl-carrier protein] + UDP-N-acetyl-alpha-D-glucosamine(2-) <=> acyl carrier protein + UDP-3-O-(3-hydroxytetradecanoyl)-N-acetylglucosamine in the cytosol. UDP-N-acetylglucosamine acyltransferase (EC 2.3.1.129), encoded by ENTCL_RS17760.
- Phosphoenolpyruvate + UDP-N-acetyl-alpha-D-glucosamine(2-) <=> hydrogenphosphate + UDP-N-acetyl-3-O-(1-carboxyvinyl)-D-glucosamine in the cytosol. UDP-N-acetylglucosamine 1-carboxyvinyltransferase (EC 2.5.1.7), encoded by ENTCL_RS02555.

Genes: ENTCL_RS21595, ENTCL_RS15610, ENTCL_RS19510, ENTCL_RS04690, ENTCL_RS21590, ENTCL_RS15605, ENTCL_RS20510, 701347.4.4500.peg, ENTCL_RS21275, ENTCL_RS08275, ENTCL_RS21280, ENTCL_RS15250, ENTCL_RS17760, ENTCL_RS02555, 701347.4.4499_5_4.peg